L-arginine biosynthesis in Myotis davidii

Class: Amino-acid biosynthesis. Proteins placed by automatic annotation (unreviewed entries).

Sub-pathway: L-arginine from L-ornithine and carbamoyl phosphate
Step 3 of 3: argininosuccinate lyase (EC 4.3.2.1). Genes: MDA_GLEAN10017229 (L5LF34)
  2-(N(omega)-L-arginino)succinate = fumarate + L-arginine [RHEA:24020]

Not placed at a step:
Other members. Genes: MDA_GLEAN10008918 (L5M5Z5)
